A KEGG organism pathway
Organism: Periplaneta americana (American cockroach) (Eukaryotes > Animals > Insects > other Insecta)
Projected from a reference pathway through KEGG orthologs, so not all of it need apply to this organism.

Reactions
- [Protein]-L-serine + UDP-N-acetyl-D-galactosamine => Tn antigen. UDP-N-acetyl-D-galactosamine + [Protein]-L-serine <=> UDP + Tn antigen (R05907, EC 2.4.1.41). Catalysed by polypeptide N-acetylgalactosaminyltransferase: 138695348, Pgant9 (138696684), 138698339, 138705940, Pgant7 (138715427), Pgant2 (138715475), Pgant5 (138716154), 138716411.
- Tn antigen => Thomsen-Friedenreich antigen. UDP-D-galactose + Tn antigen <=> UDP + Thomsen-Friedenreich antigen (R05908, EC 2.4.1.122). Catalysed by glycoprotein-N-acetylgalactosamine 3-beta-galactosyltransferase: 138695925, 138698556, 138700911, 138701190.

The pathway described above: Mucin type O-glycan biosynthesis - Periplaneta americana (American cockroach)
KEGG pathway pame00512
Class: Metabolism > Glycan biosynthesis and metabolism
